One subsystem of EMBL GEMs Owenweeksia hongkongensis DSM 17368, a genome-scale metabolic model of Owenweeksia hongkongensis DSM 17368: 17 reactions and 22 genes.
The model file names no subsystems; reactions are grouped by the subsystem or pathway that their identifiers have in BiGG, VMH, KEGG or MetaCyc, so a group may be only a fragment of its pathway.

1. Enolase, EC 4.2.1.11
   D-Glycerate 2-phosphate ⇌ H2O + Phosphoenolpyruvate  (cytosol)
   Genes: WP_014203390.1

2. Pyruvate kinase, EC 2.7.1.40
   ADP + H+ + Phosphoenolpyruvate → ATP + Pyruvate  (cytosol)
   Genes: WP_014202674.1 or WP_014202677.1

3. Pyruvate dehydrogenase, EC 2.3.1.12
   CoA + NAD+ + Pyruvate → Acetyl-CoA + CO2 + NADH  (cytosol)
   Genes: WP_014202102.1 and WP_014202103.1 and WP_014202133.1 and WP_014203275.1

4. Glycine-cleavage complex, EC 1.8.1.4
   NAD+ + Dihydrolipolprotein → H+ + NADH + Lipoylprotein  (cytosol)
   Genes: WP_014202133.1 or WP_014203229.1

5. PEPCK re, EC 4.1.1.32
   GTP + Oxaloacetate → CO2 + GDP + Phosphoenolpyruvate  (cytosol)
   Genes: WP_014203462.1

6. Glucose-6-phosphate isomerase, EC 5.3.1.9
   D-Glucose 6-phosphate ⇌ D-Fructose 6-phosphate  (cytosol)
   Genes: WP_014203069.1

7. Fructose 6-phosphate aldolase, EC 4.1.2
   D-Fructose 6-phosphate ⇌ Dihydroxyacetone + Glyceraldehyde 3-phosphate  (cytosol)

8. Fructose-bisphosphate aldolase, EC 4.1.2.13
   D-Fructose 1,6-bisphosphate ⇌ Dihydroxyacetone phosphate + Glyceraldehyde 3-phosphate  (cytosol)
   Genes: WP_014201861.1

9. Triose-phosphate isomerase, EC 5.3.1.1
   Dihydroxyacetone phosphate ⇌ Glyceraldehyde 3-phosphate  (cytosol)
   Genes: WP_014202666.1 or WP_014203647.1

10. Glyceraldehyde-3-phosphate dehydrogenase, EC 1.2.1.59
   Glyceraldehyde 3-phosphate + NAD+ + Phosphate ⇌ 3-Phospho-D-glyceroyl phosphate + H+ + NADH  (cytosol)
   Genes: WP_014201685.1 or WP_014203802.1 or WP_041627452.1

11. Phosphoglycerate kinase, EC 2.7.2.3
   3-Phospho-D-glycerate + ATP ⇌ 3-Phospho-D-glyceroyl phosphate + ADP  (cytosol)
   Genes: WP_014202666.1

12. Phosphofructokinase, EC 2.7.1.11
   ATP + D-Fructose 6-phosphate → ADP + D-Fructose 1,6-bisphosphate + H+  (cytosol)
   Genes: WP_014201684.1

13. Fructose-bisphosphatase, EC 3.1.3.11
   D-Fructose 1,6-bisphosphate + H2O → D-Fructose 6-phosphate + Phosphate  (cytosol)
   Genes: WP_014202032.1

14. Phosphoglycerate mutase, EC 5.4.2.12
   D-Glycerate 2-phosphate ⇌ 3-Phospho-D-glycerate  (cytosol)
   Genes: WP_014200809.1 or WP_014203423.1

15. Glycogen phosphorylase
   Glycogen + Phosphate → D-Glucose 1-phosphate  (cytosol)

16. Glucose-1-phosphate adenylyltransferase, EC 2.7.7.27
   ATP + D-Glucose 1-phosphate + H+ → ADPglucose + Diphosphate  (cytosol)

17. Glycogen synthase (ADPGlc), EC 2.4.1.21
   ADPglucose → ADP + Glycogen + H+  (cytosol)
   Genes: WP_014201498.1 or WP_014203002.1

Subsystem: Glycolysis / Gluconeogenesis